Organism: Cucumis melo

Inferred computationally, by protein orthology, from the curated rice pathway; names of forms and residue numbers follow that pathway's proteins.

Steps (the source gives no order; links and order are inferred where one step's product is used by another):

Step 1: Expression of RCN1
Outputs: Homologues of RCN1
Compartment: nucleoplasm
Where:
  Homologues of RCN1 = any of MELO3C021426.2, MELO3C024540.2, MELO3C009465.2
Followed by: step 2

Step 2: Translocation of RCN1
Equation: Homologues of RCN1 [nucleoplasm] → Homologues of RCN1 [cytosol]
Followed by: step 3

Step 3: Formation of RCN:14-3-3 tetramer
Equation: 2 LOC103495723 + 2 Homologues of RCN1 → RCN:14-3-3 tetramer
Compartment: cytosol
Where:
  RCN:14-3-3 tetramer = complex of 2 LOC103495723, 2 Homologues of RCN1
Followed by: step 4

Step 4: Translocation of RCN:14-3-3 tetramer
Equation: RCN:14-3-3 tetramer [cytosol] → RCN:14-3-3 tetramer [nucleoplasm]

Step 5: Expression of ABF1
Outputs: LOC103491314
Compartment: nucleoplasm

Genes (5): LOC103491314, LOC103495723, MELO3C009465.2, MELO3C021426.2, MELO3C024540.2

These steps make up the pathway: Severe drought
Plant Reactome R-CML-9928831

Part of: Flowering under drought stress